9541 (GEMsforTrophicLevels): Pantothenate and CoA biosynthesis
Organism: Macaca fascicularis
18 reactions and 13 genes.

1. HMR_4715, EC 2.7.1.33, 2.7.1.34
   ATP + pantetheine → ADP + H+ + phosphopantetheine  (mitochondria)
   Genes: PANK4 or PANK3 or PANK1 or PANK2
   Evidence: PMID 13163064, 15105273, 15659606

2. HMR_4499, EC 3.1.4.14
   H+ + mitoApo-[ACP] + phosphopantetheine → H2O + mitoACP  (mitochondria)
   Evidence: PMID 5553404, 5671058

3. HMR_4734, EC 2.7.7.3
   ATP + H+ + phosphopantetheine → dephospho-CoA + PPi  (mitochondria)
   Genes: COASY
   Evidence: PMID 11923312, 11994049, 13163064, 15893380

4. HMR_4058, EC 2.7.1.24
   ATP + dephospho-CoA → ADP + CoA + H+  (mitochondria)
   Genes: COASY
   Evidence: PMID 11923312, 11994049, 13163064, 15893380

5. HMR_4731, EC 2.7.1.33
   (R)-4-phosphopantothenoyl-cysteine + ADP + H+ ⇌ ATP + N-pantothenoylcysteine  (mitochondria)
   Genes: PANK4 or PANK3 or PANK1 or PANK2
   Evidence: PMID 10625688, 13630913, 15105273, 15659606, 16040613

6. HMR_7731, EC 3.1.3.2
   CoA + H2O → dephospho-CoA + Pi  (lysosome)
   Genes: ACP2

7. HMR_3871, EC 2.7.1.24
   ATP + dephospho-CoA → ADP + CoA + H+  (cytosol)
   Genes: COASY
   Evidence: PMID 11923312, 11994049, 13163064, 15893380

8. HMR_4498, EC 3.1.4.14
   [ACP] + H2O → apo-[ACP] + H+ + phosphopantetheine  (cytosol)
   Evidence: PMID 220505, 5671058

9. HMR_4500, EC 2.7.8.-
   apo-[ACP] + CoA → [ACP] + H+ + PAP  (cytosol)
   Genes: AASDHPPT
   Evidence: PMID 12815048, 4561013

10. HMR_4727, EC 2.7.7.3
   ATP + H+ + phosphopantetheine ⇌ dephospho-CoA + PPi  (cytosol)
   Genes: COASY
   Evidence: PMID 11923312, 11994049, 13163064, 15893380

11. HMR_4732, EC 3.6.1.9
   dephospho-CoA + H2O → AMP + 2 H+ + phosphopantetheine  (cytosol)
   Genes: ENPP1 or ENPP3
   Evidence: PMID 11579996, 11946484

12. HMR_8792
   H2O + phosphopantetheine → pantetheine + Pi  (cytosol)

13. HMR_4714, EC 2.7.1.33, 2.7.1.34
   ATP + pantetheine → ADP + H+ + phosphopantetheine  (cytosol)
   Genes: PANK4 or PANK3 or PANK1 or PANK2
   Evidence: PMID 13163064, 15105273, 15659606

14. HMR_4717, EC 3.5.1.92
   H2O + pantetheine ⇌ cysteamine + pantothenate  (cytosol)
   Genes: LOC101865481 or LOC102139623
   Evidence: PMID 13163064

15. HMR_4718, EC 2.7.1.33
   ATP + pantothenate → ADP + D-4-phosphopantothenate + H+  (cytosol)
   Genes: PANK4 or PANK3 or PANK1 or PANK2
   Evidence: PMID 10625688, 11923312, 13630913, 15105273, 15659606, 15893380, 16040613, 17242360, 2995137, 2999132, 4337331, 7084227

16. HMR_4723, EC 6.3.2.5
   CTP + cysteine + D-4-phosphopantothenate → (R)-4-phosphopantothenoyl-cysteine + CMP + H+ + PPi  (cytosol)
   Genes: PPCS
   Evidence: PMID 11923312, 12906824, 15893380

17. HMR_4730, EC 2.7.1.33
   (R)-4-phosphopantothenoyl-cysteine + ADP + H+ ⇌ ATP + N-pantothenoylcysteine  (cytosol)
   Genes: PANK4 or PANK3 or PANK1 or PANK2
   Evidence: PMID 10625688, 13630913, 15105273, 15659606, 16040613

18. HMR_4716, EC 4.1.1.30
   H+ + N-pantothenoylcysteine → CO2 + pantetheine  (cytosol)
   Genes: GCDH
   Evidence: PMID 13163064

Genes: COASY, AASDHPPT, PANK4, PANK3, PANK1, PANK2, GCDH, LOC101865481, LOC102139623, PPCS, ENPP1, ENPP3, ACP2